Oxidoreductases: acting on single donors with incorporation of molecular oxygen (oxygenases). The oxygen incorporated need not be derived from O2 (EC 1.13) in the metabolic network rhea_SYNE7 of Synechococcus elongatus (strain ATCC 33912 / PCC 7942 / FACHB-805) (Anacystis nidulans R2)

- acireductone dioxygenase (Ni(2+)-requiring): 1,2-dihydroxy-5-(methylsulfanyl)pent-1-en-3-one + O2 <=> 2 H(+) + formate + CO + 3-(methylsulfanyl)propanoate [generic compartment 1]. Genes: Synpcc7942_0608. EC 1.13.11.53
- acireductone dioxygenase (Fe(2+)-requiring): 1,2-dihydroxy-5-(methylsulfanyl)pent-1-en-3-one + O2 <=> 2 H(+) + 4-methylsulfanyl-2-oxobutanoate + formate [generic compartment 1]. Genes: Synpcc7942_0608. EC 1.13.11.54
